L-methionine biosynthesis via de novo pathway in Kaistella flava (ex Peng et al. 2021)

Class: Amino-acid biosynthesis. Proteins placed by automatic annotation (unreviewed entries).

Sub-pathway: L-homoserine from L-aspartate
Step 1 of 3: aspartate kinase (EC 2.7.2.4). Genes: Q73A0000_15790 (A0A7M2YBT9)
  L-aspartate + ATP = 4-phospho-L-aspartate + ADP [RHEA:23776]
Step 2 of 3: aspartate-semialdehyde dehydrogenase (EC 1.2.1.11). Genes: asd (Q73A0000_11390, A0A7M2Y9Y9)
  L-aspartate 4-semialdehyde + phosphate + NADP(+) = 4-phospho-L-aspartate + NADPH + H(+) [RHEA:24284]
Step 3 of 3: homoserine dehydrogenase (EC 1.1.1.3). Genes: Q73A0000_10350 (A0A7M2YB02)
  L-homoserine + NAD(+) = L-aspartate 4-semialdehyde + NADH + H(+) [RHEA:15757]
  L-homoserine + NADP(+) = L-aspartate 4-semialdehyde + NADPH + H(+) [RHEA:15761]

Sub-pathway: L-methionine from L-homocysteine (MetH route)
Step 1 of 1: methionine synthase (EC 2.1.1.13). Genes: metH (Q73A0000_10335, A0A7M2Y9C7)
  (6S)-5-methyl-5,6,7,8-tetrahydrofolate + L-homocysteine = (6S)-5,6,7,8-tetrahydrofolate + L-methionine [RHEA:11172]
